One subsystem of AGORA2 Parabacteroides gordonii DSM 23371, a genome-scale metabolic model of Parabacteroides gordonii DSM 23371, version 2.01: 8 reactions and 10 genes.
Reactions are grouped by the subsystem they have in other AGORA2 strains.

- 5-amino-1-(5-phospho-D-ribosyl)imidazole + Water => 4-Amino-5-hydroxymethyl-2-methylpyrimidine + glycolaldehyde + 0.5 O2 + hydrogenphosphate in the cytoplasm. 4-amino-5-hydroxymethyl-2-methylpyrimidine synthetase, encoded by g.207225.CDS.117.
- 4-Amino-5-hydroxymethyl-2-methylpyrimidine + ATP => 4-Amino-2-methyl-5-phosphomethylpyrimidine + ADP + proton in the cytoplasm. hydroxymethylpyrimidine kinase (ATP) (EC 2.7.1.49), encoded by g.207225.CDS.762.
- 4-Amino-2-methyl-5-phosphomethylpyrimidine + ATP => 2-Methyl-4-amino-5-hydroxymethylpyrimidine diphosphate + ADP in the cytoplasm. phosphomethylpyrimidine kinase (EC 2.7.4.7), encoded by g.207225.CDS.762.
- 2-Methyl-4-amino-5-hydroxymethylpyrimidine diphosphate + 4-Methyl-5-(2-phosphoethyl)-thiazole + proton => Diphosphate + Thiamin monophosphate in the cytoplasm. thiamine-phosphate diphosphorylase (EC 2.5.1.3), encoded by g.207225.CDS.476 or g.207225.CDS.377.
- ATP + Thiamin monophosphate => ADP + Thiamine diphosphate in the cytoplasm. thiamine-phosphate kinase (EC 2.7.4.16), encoded by g.207225.CDS.2583.
- ATP + Thiamin => AMP + proton + Thiamine diphosphate in the cytoplasm. Thiamin Pyrophosphokinase (Ec 2.7.6.2), encoded by g.207225.CDS.723.
- Water + Thiamin => 4-Amino-5-hydroxymethyl-2-methylpyrimidine + 4-Methyl-5-(2-hydroxyethyl)-thiazole + proton in the cytoplasm. thiaminase (EC 3.5.99.2), encoded by g.207225.CDS.3503 or g.207225.CDS.1168 or g.207225.CDS.680.
- 4-Methyl-5-(2-hydroxyethyl)-thiazole + ATP => 4-Methyl-5-(2-phosphoethyl)-thiazole + ADP + proton in the cytoplasm. hydroxyethylthiazole kinase (EC 2.7.1.50), encoded by g.207225.CDS.3324.

Subsystem: Thiamine metabolism